# Bacterial secretion system - Jatrophihabitans cynanchi
KEGG pathway jcy03070
Organism: Jatrophihabitans cynanchi (Prokaryotes > Bacteria > Actinomycetota > Jatrophihabitans)
Genes are placed on KEGG's reference pathway by orthology. The organism may not use every step.
Only part of this genome's gene assignments is listed here.
Class: Environmental Information Processing > Membrane transport

Gram-negative bacteria secrete a wide range of proteins whose functions include biogenesis of organelles, such as pilli and flagella, nutrient acquisition, virulence, and efflux of drugs and other toxins. Six distinct secretion systems have been shown to mediate protein export through the inner and outer membranes of Gram-negative bacteria. These pathways are highly conserved throughout the Gram-negative bacterial species. In Gram-positive bacteria, secreted proteins are commonly translocated across the single membrane by the Sec pathway or the two-arginine (Tat) pathway.

Genes:
- secA (M6B22_16540): preprotein translocase subunit SecA [K03070; EC 7.4.2.8]
- secD (M6B22_20475): preprotein translocase subunit SecD [K03072]
- secE (M6B22_09080): preprotein translocase subunit SecE [K03073]
- secF (M6B22_20480): preprotein translocase subunit SecF [K03074]
- secG (M6B22_00320): preprotein translocase subunit SecG [K03075]
- secY (M6B22_08830): preprotein translocase subunit SecY [K03076]
- ffh (M6B22_20355): signal recognition particle protein [K03106; EC 3.6.5.4]
- ftsY (M6B22_03315): fused signal recognition particle receptor [K03110]
- tatA (M6B22_01445): sec-independent protein translocase protein TatA [K03116]
- tatC (M6B22_21375): sec-independent protein translocase protein TatC [K03118]
- M6B22_20470: preprotein translocase subunit YajC [K03210]
- yidC (M6B22_11910): YidC/Oxa1 family membrane protein insertase [K03217]
